Glycerophospholipid metabolism in Gracilimonas mengyeensis

Class: Membrane lipid metabolism. Proteins placed by automatic annotation (unreviewed entries).

Member: glycerol-3-phosphate dehydrogenase [NAD(P)(+)] (EC 1.1.1.94); glycerol-3-phosphate dehydrogenase (NAD(+)) (EC 1.1.1.8). Genes: gpsA (SAMN06265219_10860, A0A521DF68)
  sn-glycerol 3-phosphate + NAD(+) = dihydroxyacetone phosphate + NADH + H(+) [RHEA:11092]
  sn-glycerol 3-phosphate + NADP(+) = dihydroxyacetone phosphate + NADPH + H(+) [RHEA:11096]
